Isopentenyl diphosphate biosynthesis via DXP pathway in Rubrimonas cliftonensis

Class: Isoprenoid biosynthesis. Proteins placed by automatic annotation (unreviewed entries).

Sub-pathway: isopentenyl diphosphate from 1-deoxy-D-xylulose 5-phosphate
Step 1 of 6: 1-deoxy-D-xylulose-5-phosphate reductoisomerase (EC 1.1.1.267). Genes: dxr (SAMN05444370_102251, A0A1H3X3B3)
  2-C-methyl-D-erythritol 4-phosphate + NADP(+) = 1-deoxy-D-xylulose 5-phosphate + NADPH + H(+) [RHEA:13717]
Step 3 of 6: 4-(cytidine 5'-diphospho)-2-C-methyl-D-erythritol kinase (EC 2.7.1.148). Genes: ispE (SAMN05444370_10118, A0A1H3VG13)
  4-CDP-2-C-methyl-D-erythritol + ATP = 4-CDP-2-C-methyl-D-erythritol 2-phosphate + ADP + H(+) [RHEA:18437]
Step 4 of 6: 2-C-methyl-D-erythritol 2,4-cyclodiphosphate synthase (EC 4.6.1.12); 2-C-methyl-D-erythritol 4-phosphate cytidylyltransferase (EC 2.7.7.60). Genes: ispDF (SAMN05444370_101238, A0A1H3VP45)
  4-CDP-2-C-methyl-D-erythritol 2-phosphate = 2-C-methyl-D-erythritol 2,4-cyclic diphosphate + CMP [RHEA:23864]
  2-C-methyl-D-erythritol 4-phosphate + CTP + H(+) = 4-CDP-2-C-methyl-D-erythritol + diphosphate [RHEA:13429]
Step 5 of 6: (E)-4-hydroxy-3-methylbut-2-enyl-diphosphate synthase (flavodoxin) (EC 1.17.7.3). Genes: ispG (SAMN05444370_101443, A0A1H3W081)
  (2E)-4-hydroxy-3-methylbut-2-enyl diphosphate + oxidized [flavodoxin] + H2O + 2 H(+) = 2-C-methyl-D-erythritol 2,4-cyclic diphosphate + reduced [flavodoxin] [RHEA:43604]
Step 6 of 6: 4-hydroxy-3-methylbut-2-enyl diphosphate reductase (EC 1.17.7.4). Genes: ispH (SAMN05444370_11248, A0A1H4E606)
  isopentenyl diphosphate + 2 oxidized [2Fe-2S]-[ferredoxin] + H2O = (2E)-4-hydroxy-3-methylbut-2-enyl diphosphate + 2 reduced [2Fe-2S]-[ferredoxin] + 2 H(+) [RHEA:24488]
  dimethylallyl diphosphate + 2 oxidized [2Fe-2S]-[ferredoxin] + H2O = (2E)-4-hydroxy-3-methylbut-2-enyl diphosphate + 2 reduced [2Fe-2S]-[ferredoxin] + 2 H(+) [RHEA:24825]
